Phosphatidylethanolamine biosynthesis in Litchfieldella anticariensis FP35 = DSM 16096

Class: Phospholipid metabolism. Proteins placed by automatic annotation (unreviewed entries).

Sub-pathway: phosphatidylethanolamine from CDP-diacylglycerol
Step 2 of 2: phosphatidylserine decarboxylase (EC 4.1.1.65). Genes: psd (L861_12090, S2KGS1)
  a 1,2-diacyl-sn-glycero-3-phospho-L-serine + H(+) = a 1,2-diacyl-sn-glycero-3-phosphoethanolamine + CO2 [RHEA:20828]
